A KEGG organism pathway
Organism: Wallemia ichthyophaga (Eukaryotes > Fungi > Basidiomycetes > Wallemiomycetes)
Genes are placed on KEGG's reference pathway by orthology. The organism may not use every step.

[Reactions]
* 2-Oxo-3-hydroxy-4-phosphobutanoate <=> O-Phospho-4-hydroxy-L-threonine. O-Phospho-4-hydroxy-L-threonine + 2-Oxoglutarate <=> 2-Oxo-3-hydroxy-4-phosphobutanoate + L-Glutamate (R05085, EC 2.6.1.52). Catalysed by phosphoserine aminotransferase: J056_003981.
* Pyridoxine phosphate => Pyridoxal phosphate. Pyridoxine phosphate + Oxygen <=> Hydrogen peroxide + Pyridoxal phosphate (R00278, EC 1.4.3.5). Catalysed by pyridoxamine 5'-phosphate oxidase: J056_000749.
* D-Ribose 5-phosphate + D-Glyceraldehyde 3-phosphate + L-Glutamine => Pyridoxal phosphate. D-Ribose 5-phosphate + D-Glyceraldehyde 3-phosphate + L-Glutamine <=> Pyridoxal phosphate + L-Glutamate + 3 H2O + Orthophosphate (R10089, EC 4.3.3.6). Catalysed by pyridoxal 5'-phosphate synthase pdxS subunit: J056_001659; pyridoxal 5'-phosphate synthase pdxT subunit: J056_002717.
* O-Phospho-4-hydroxy-L-threonine => 4-Hydroxy-L-threonine. O-Phospho-4-hydroxy-L-threonine + H2O <=> 4-Hydroxy-L-threonine + Orthophosphate (R05086, EC 4.2.3.1). Catalysed by threonine synthase: J056_001182.
* Pyridoxine <=> Pyridoxal. Pyridoxine + NADP+ <=> Pyridoxal + NADPH + H+ (R01708, EC 1.1.1.65). Catalysed by pyridoxine 4-dehydrogenase: J056_003807.
* Pyridoxal => Pyridoxal phosphate. ATP + Pyridoxal <=> ADP + Pyridoxal phosphate (R00174, EC 2.7.1.35). Catalysed by pyridoxine kinase: J056_000577.
* Pyridoxal phosphate => Pyridoxal. Pyridoxal phosphate + H2O <=> Pyridoxal + Orthophosphate (R00173, EC 3.1.3.74). Catalysed by pyridoxal phosphate phosphatase PHOSPHO2: J056_001890.
* Pyridoxine <=> Pyridoxal. Pyridoxine + Oxygen <=> Pyridoxal + Hydrogen peroxide (R01711, EC 1.4.3.5). Catalysed by pyridoxamine 5'-phosphate oxidase: J056_000749.
* Pyridoxine => Pyridoxine phosphate. ATP + Pyridoxine <=> ADP + Pyridoxine phosphate (R01909, EC 2.7.1.35). Catalysed by pyridoxine kinase: J056_000577.
* Pyridoxine phosphate => Pyridoxine. Pyridoxine + Orthophosphate <=> Pyridoxine phosphate + H2O (R01911, EC 3.1.3.74). Catalysed by pyridoxal phosphate phosphatase PHOSPHO2: J056_001890.
* Pyridoxamine phosphate => Pyridoxal phosphate. Pyridoxamine phosphate + H2O + Oxygen <=> Pyridoxal phosphate + Ammonia + Hydrogen peroxide (R00277, EC 1.4.3.5). Catalysed by pyridoxamine 5'-phosphate oxidase: J056_000749.
* Pyridoxamine <=> Pyridoxal. Pyridoxamine + H2O + Oxygen <=> Pyridoxal + Ammonia + Hydrogen peroxide (R01710, EC 1.4.3.5). Catalysed by pyridoxamine 5'-phosphate oxidase: J056_000749.
* Pyridoxamine => Pyridoxamine phosphate. ATP + Pyridoxamine <=> ADP + Pyridoxamine phosphate (R02493, EC 2.7.1.35). Catalysed by pyridoxine kinase: J056_000577.
* Pyridoxamine phosphate => Pyridoxamine. Pyridoxamine + Orthophosphate <=> Pyridoxamine phosphate + H2O (R02494, EC 3.1.3.74). Catalysed by pyridoxal phosphate phosphatase PHOSPHO2: J056_001890.

The pathway described above: Vitamin B6 metabolism - Wallemia ichthyophaga
KEGG pathway wic00750
Class: Metabolism > Metabolism of cofactors and vitamins

[Modules complete in this genome]
* Pyridoxal phosphate biosynthesis, R5P + glyceraldehyde-3P + glutamine => pyridoxal-P (M00916)
